MapMan bin: Protein modification > glycosylation > N-linked glycosylation > dolichol-phosphate-linked oligosaccharide precursor assembly > alpha-1,3-glucosyltransferase (ALG8)
Species: Triticum turgidum
Database: MapMan bin assignment (PLAZA 5.0)
Identifier: 18.1.1.4.10
Parent bin: Protein modification > glycosylation > N-linked glycosylation > dolichol-phosphate-linked oligosaccharide precursor assembly

Genes assigned to this bin (2):
- TRITD6Av1G167590
- TRITD6Bv1G153010
